Cytoskeleton organisation > microtubular network > microtubule Tubulin heterodimer formation > Augmin gamma-Tubulin Ring Complex recruiting complex
Utricularia gibba, MapMan bin assignment (PLAZA 5.0)

Identifier: 20.1.2.2
Parent bin: Cytoskeleton organisation > microtubular network > microtubule Tubulin heterodimer formation
Child terms with annotated genes: Cytoskeleton organisation > microtubular network > microtubule Tubulin heterodimer formation > Augmin gamma-Tubulin Ring Complex recruiting complex > component AUG1 (1); Cytoskeleton organisation > microtubular network > microtubule Tubulin heterodimer formation > Augmin gamma-Tubulin Ring Complex recruiting complex > accessory component GIP1 (1); Cytoskeleton organisation > microtubular network > microtubule Tubulin heterodimer formation > Augmin gamma-Tubulin Ring Complex recruiting complex > component AUG2 (1); Cytoskeleton organisation > microtubular network > microtubule Tubulin heterodimer formation > Augmin gamma-Tubulin Ring Complex recruiting complex > component AUG3 (1); Cytoskeleton organisation > microtubular network > microtubule Tubulin heterodimer formation > Augmin gamma-Tubulin Ring Complex recruiting complex > component AUG4 (1); Cytoskeleton organisation > microtubular network > microtubule Tubulin heterodimer formation > Augmin gamma-Tubulin Ring Complex recruiting complex > component AUG5 (1); Cytoskeleton organisation > microtubular network > microtubule Tubulin heterodimer formation > Augmin gamma-Tubulin Ring Complex recruiting complex > component AUG6 (2); Cytoskeleton organisation > microtubular network > microtubule Tubulin heterodimer formation > Augmin gamma-Tubulin Ring Complex recruiting complex > component AUG7 (1); Cytoskeleton organisation > microtubular network > microtubule Tubulin heterodimer formation > Augmin gamma-Tubulin Ring Complex recruiting complex > accessory component EDE1 (1)

Cytoskeleton organisation > microtubular network > microtubule Tubulin heterodimer formation > Augmin gamma-Tubulin Ring Complex recruiting complex > component AUG1 (1):
- unitig_748.g7226

Cytoskeleton organisation > microtubular network > microtubule Tubulin heterodimer formation > Augmin gamma-Tubulin Ring Complex recruiting complex > accessory component GIP1 (1):
- unitig_746.g26892

Cytoskeleton organisation > microtubular network > microtubule Tubulin heterodimer formation > Augmin gamma-Tubulin Ring Complex recruiting complex > component AUG2 (1):
unitig_0.g926

Cytoskeleton organisation > microtubular network > microtubule Tubulin heterodimer formation > Augmin gamma-Tubulin Ring Complex recruiting complex > component AUG3 (1):
- unitig_37.g12142

Cytoskeleton organisation > microtubular network > microtubule Tubulin heterodimer formation > Augmin gamma-Tubulin Ring Complex recruiting complex > component AUG4 (1):
unitig_744.g24404

Cytoskeleton organisation > microtubular network > microtubule Tubulin heterodimer formation > Augmin gamma-Tubulin Ring Complex recruiting complex > component AUG5 (1):
unitig_748.g8415

Cytoskeleton organisation > microtubular network > microtubule Tubulin heterodimer formation > Augmin gamma-Tubulin Ring Complex recruiting complex > component AUG6 (2):
- unitig_21.g20482
- unitig_744.g24365

Cytoskeleton organisation > microtubular network > microtubule Tubulin heterodimer formation > Augmin gamma-Tubulin Ring Complex recruiting complex > component AUG7 (1):
unitig_61.g26200

Cytoskeleton organisation > microtubular network > microtubule Tubulin heterodimer formation > Augmin gamma-Tubulin Ring Complex recruiting complex > accessory component EDE1 (1):
- unitig_0.g969
